Organism: Culicoidibacter larvae. Proteins placed by automatic annotation (unreviewed entries).

Sub-pathway: D-glyceraldehyde 3-phosphate and glycerone phosphate from D-tagatose 6-phosphate
Step 1 of 2: tagatose-6-phosphate kinase (EC 2.7.1.144). Genes: pfkB (FEZ08_11290, A0A5R8Q7W6), rbsK (FEZ08_02605, A0A5R8QFE8)
  D-tagatofuranose 6-phosphate + ATP = D-tagatofuranose 1,6-bisphosphate + ADP + H(+) [RHEA:12420]
Step 2 of 2: tagatose-bisphosphate aldolase (EC 4.1.2.40). Genes: lacD (FEZ08_08450, A0A5R8QC83)
  D-tagatofuranose 1,6-bisphosphate = D-glyceraldehyde 3-phosphate + dihydroxyacetone phosphate [RHEA:22948]

Pathway: D-tagatose 6-phosphate degradation (carbohydrate metabolism) in Culicoidibacter larvae.
